A KEGG organism pathway
Organism: Tardiphaga robiniae (Prokaryotes > Bacteria > Alphaproteobacteria > Tardiphaga)
The steps and any description are KEGG's general ones. This genome's genes are matched to them by orthology.

## Reaction sequence 1
Step 1: Phosphoenolpyruvate + D-Erythrose 4-phosphate => 2-Dehydro-3-deoxy-D-arabino-heptonate 7-phosphate. Phosphoenolpyruvate + D-Erythrose 4-phosphate + H2O <=> 2-Dehydro-3-deoxy-D-arabino-heptonate 7-phosphate + Orthophosphate (R01826, EC 2.5.1.54). Catalysed by 3-deoxy-7-phosphoheptulonate synthase: HB776_04990.
Step 2: 2-Dehydro-3-deoxy-D-arabino-heptonate 7-phosphate => 3-Dehydroquinate. 2-Dehydro-3-deoxy-D-arabino-heptonate 7-phosphate <=> 3-Dehydroquinate + Orthophosphate (R03083, EC 4.2.3.4). Catalysed by 3-dehydroquinate synthase: HB776_27805.
Step 3: 3-Dehydroquinate <=> 3-Dehydroshikimate. 3-Dehydroquinate <=> 3-Dehydroshikimate + H2O (R03084, EC 4.2.1.10). Catalysed by 3-dehydroquinate dehydratase II: aroQ (HB776_09000), aroQ (HB776_09115), HB776_12265.
Step 4: 3-Dehydroshikimate <=> Shikimate. Shikimate + NADP+ <=> 3-Dehydroshikimate + NADPH + H+ (R02413, EC 1.1.1.25). Catalysed by shikimate dehydrogenase: HB776_30280.
Step 5: Shikimate => Shikimate 3-phosphate. ATP + Shikimate <=> ADP + Shikimate 3-phosphate (R02412, EC 2.7.1.71). Catalysed by shikimate kinase: HB776_27800.
Step 6: Shikimate 3-phosphate <=> 5-O-(1-Carboxyvinyl)-3-phosphoshikimate. Phosphoenolpyruvate + Shikimate 3-phosphate <=> Orthophosphate + 5-O-(1-Carboxyvinyl)-3-phosphoshikimate (R03460, EC 2.5.1.19). Catalysed by 3-phosphoshikimate 1-carboxyvinyltransferase: aroA (HB776_24690).
Step 7: 5-O-(1-Carboxyvinyl)-3-phosphoshikimate => Chorismate. 5-O-(1-Carboxyvinyl)-3-phosphoshikimate <=> Chorismate + Orthophosphate (R01714, EC 4.2.3.5). Catalysed by chorismate synthase: aroC (HB776_16210).

## Reaction sequence 2
Step 1: Chorismate => Anthranilate. Chorismate + Ammonia <=> Anthranilate + Pyruvate + H2O (R00985, EC 4.1.3.27). Catalysed by anthranilate synthase: HB776_28200. Alternatively: Chorismate + L-Glutamine <=> Anthranilate + Pyruvate + L-Glutamate (R00986, EC 4.1.3.27). Catalysed by anthranilate synthase: HB776_28200.
Step 2: Anthranilate <=> N-(5-Phospho-D-ribosyl)anthranilate. N-(5-Phospho-D-ribosyl)anthranilate + Diphosphate <=> Anthranilate + 5-Phospho-alpha-D-ribose 1-diphosphate (R01073, EC 2.4.2.18). Catalysed by anthranilate phosphoribosyltransferase: trpD (HB776_06710).
Step 3: N-(5-Phospho-D-ribosyl)anthranilate <=> 1-(2-Carboxyphenylamino)-1-deoxy-D-ribulose 5-phosphate (R03509, EC 5.3.1.24). Catalysed by phosphoribosylanthranilate isomerase: HB776_24720.
Step 4: 1-(2-Carboxyphenylamino)-1-deoxy-D-ribulose 5-phosphate <=> Indoleglycerol phosphate. 1-(2-Carboxyphenylamino)-1-deoxy-D-ribulose 5-phosphate <=> Indoleglycerol phosphate + CO2 + H2O (R03508, EC 4.1.1.48). Catalysed by indole-3-glycerol phosphate synthase: trpC (HB776_06705).
Step 5: Indoleglycerol phosphate <=> L-Tryptophan. L-Serine + Indoleglycerol phosphate <=> L-Tryptophan + D-Glyceraldehyde 3-phosphate + H2O (R02722, EC 4.2.1.20). Catalysed by tryptophan synthase alpha chain: HB776_24730; tryptophan synthase beta chain: trpB (HB776_24725).

## Further reactions
Prephenate => Phenylpyruvate. Prephenate <=> Phenylpyruvate + H2O + CO2 (R01373, EC 4.2.1.51, 4.2.1.91). Catalysed by cyclohexadienyl dehydratase: HB776_07485; prephenate dehydratase: HB776_30770.
Phenylpyruvate <=> L-Phenylalanine. L-Phenylalanine + 2-Oxoglutarate <=> Phenylpyruvate + L-Glutamate (R00694, EC 2.6.1.1, 2.6.1.9). Catalysed by aspartate aminotransferase: HB776_30245; histidinol-phosphate aminotransferase: HB776_09300, HB776_20610.
Prephenate <=> 3-(4-Hydroxyphenyl)pyruvate. Prephenate + NAD+ <=> 3-(4-Hydroxyphenyl)pyruvate + CO2 + NADH + H+ (R01728, EC 1.3.1.12). Catalysed by cyclohexadieny/prephenate dehydrogenase: HB776_20615.
3-(4-Hydroxyphenyl)pyruvate <=> L-Tyrosine. L-Tyrosine + 2-Oxoglutarate <=> 3-(4-Hydroxyphenyl)pyruvate + L-Glutamate (R00734, EC 2.6.1.1, 2.6.1.9). Catalysed by aspartate aminotransferase: HB776_30245; histidinol-phosphate aminotransferase: HB776_09300, HB776_20610.
L-Arogenate => L-Tyrosine. L-Arogenate + NAD+ <=> L-Tyrosine + CO2 + NADH + H+ (R00732, EC 1.3.1.43). Catalysed by cyclohexadieny/prephenate dehydrogenase: HB776_20615.
L-Arogenate => L-Phenylalanine. L-Arogenate <=> L-Phenylalanine + H2O + CO2 (R00691, EC 4.2.1.51, 4.2.1.91). Catalysed by cyclohexadienyl dehydratase: HB776_07485; prephenate dehydratase: HB776_30770.
3-Dehydroshikimate => 3,4-Dihydroxybenzoate. 3-Dehydroshikimate <=> 3,4-Dihydroxybenzoate + H2O (R01627, EC 4.2.1.118). Catalysed by 3-dehydroshikimate dehydratase: HB776_29235.
Shikimate <=> 3-Dehydroshikimate. Shikimate + NAD+ <=> 3-Dehydroshikimate + NADH + H+ (R06847, EC 1.1.1.24). Catalysed by quinate/shikimate dehydrogenase (NAD+): HB776_29265.
Indoleglycerol phosphate <=> Indole. Indoleglycerol phosphate <=> Indole + D-Glyceraldehyde 3-phosphate (R02340, EC 4.2.1.20). Catalysed by tryptophan synthase alpha chain: HB776_24730; tryptophan synthase beta chain: trpB.
Indole => L-Tryptophan. L-Serine + Indole <=> L-Tryptophan + H2O (R00674, EC 4.2.1.20). Catalysed by tryptophan synthase alpha chain: HB776_24730; tryptophan synthase beta chain: trpB.
L-Phenylalanine => L-Tyrosine. Tetrahydrobiopterin + L-Phenylalanine + Oxygen <=> Dihydrobiopterin + L-Tyrosine + H2O (R01795, EC 1.14.16.1). Catalysed by phenylalanine-4-hydroxylase: HB776_13175.
Quinate <=> 3-Dehydroquinate. Quinate + NAD+ <=> 3-Dehydroquinate + NADH + H+ (R01872, EC 1.1.1.24). Catalysed by quinate/shikimate dehydrogenase (NAD+): HB776_29265.

## Compounds on the reference map, across all species
Phosphoenolpyruvate; L-Tryptophan; L-Phenylalanine; L-Tyrosine; Anthranilate; 5-Phospho-alpha-D-ribose 1-diphosphate; Phenylpyruvate; 3,4-Dihydroxybenzoate; Chorismate; Prephenate; D-Erythrose 4-phosphate; Quinate; D-Fructose 1,6-bisphosphate; L-Aspartate 4-semialdehyde; Indole; Shikimate; 3-Hydroxybenzoate; L-Arogenate; 3-Dehydroquinate; D-Fructose 1-phosphate; 3-(4-Hydroxyphenyl)pyruvate; 5-O-(1-Carboxyvinyl)-3-phosphoshikimate; 1-(2-Carboxyphenylamino)-1-deoxy-D-ribulose 5-phosphate; 3-Dehydroshikimate; Shikimate 3-phosphate; Indoleglycerol phosphate; N-(5-Phospho-D-ribosyl)anthranilate; 2-Dehydro-3-deoxy-D-arabino-heptonate 7-phosphate; 6-Deoxy-5-ketofructose 1-phosphate; 2-Amino-3,7-dideoxy-D-threo-hept-6-ulosonic acid; L-Homophenylalanine; 2-Oxo-4-phenylbutyric acid; 2-Benzylmalic acid; 3-Benzylmalic acid; (4R,5R)-4,5-Dihydroxycyclohexa-1(6),2-diene-1-carboxylate

The pathway described above: Phenylalanine, tyrosine and tryptophan biosynthesis - Tardiphaga robiniae
KEGG pathway trb00400
Class: Metabolism > Amino acid metabolism

## Modules complete in this genome
Shikimate pathway, phosphoenolpyruvate + erythrose-4P => chorismate (M00022)
Tryptophan biosynthesis, chorismate => tryptophan (M00023)

## Related pathways
Glycolysis / Gluconeogenesis; Pentose phosphate pathway; Ubiquinone and other terpenoid-quinone biosynthesis; Tyrosine metabolism; Phenylalanine metabolism; Benzoate degradation; Tryptophan metabolism; Carbon fixation by Calvin cycle; Folate biosynthesis
